# Protein homeostasis > ubiquitin-proteasome system > membrane-associated protein degradation > ER-associated protein degradation (ERAD) > substrate processing > ubiquitin-binding adaptor (UFD3)

Organism: Marchantia polymorpha
Source: MapMan bin assignment (PLAZA 5.0)

Genes assigned to this bin (1):
- Mapoly0131s0025

Identifier: 19.2.4.2.3.2
Parent bin: Protein homeostasis > ubiquitin-proteasome system > membrane-associated protein degradation > ER-associated protein degradation (ERAD) > substrate processing
